Pathway: Chloroalkane and chloroalkene degradation - Fuerstiella marisgermanici
KEGG pathway fmr00625
Organism: Fuerstiella marisgermanici (Prokaryotes > Bacteria > Planctomycetota > Fuerstiella)
Derived from the reference map by orthology, which does not show that the pathway is active here.
Class: Metabolism > Xenobiotics biodegradation and metabolism

[Reactions]
* Chloroacetaldehyde => Chloroacetic acid. Chloroacetaldehyde + NAD+ + H2O <=> Chloroacetic acid + NADH + H+ (R05286, EC 1.2.1.3). Catalysed by aldehyde dehydrogenase (NAD+): betB_2 (Fuma_04383).
* trans-3-Chloroallyl aldehyde => trans-3-Chloroacrylic acid. trans-3-Chloroallyl aldehyde + H2O <=> trans-3-Chloroacrylic acid + 2 H+ (R05237, EC 1.2.1.3). Catalysed by aldehyde dehydrogenase (NAD+): betB_2.
* cis-3-Chloroallyl aldehyde => cis-3-Chloroacrylic acid. cis-3-Chloroallyl aldehyde + H2O <=> cis-3-Chloroacrylic acid + 2 H+ (R05238, EC 1.2.1.3). Catalysed by aldehyde dehydrogenase (NAD+): betB_2.
